Carbon fixation pathways in prokaryotes - Kolteria novifilia
KEGG pathway knv00720
Organism: Kolteria novifilia (Prokaryotes > Bacteria > Planctomycetota > Kolteria)
Projected from a reference pathway through KEGG orthologs, so not all of it need apply to this organism.
Only part of this genome's gene assignments is listed here.
Class: Metabolism > Energy metabolism

Phosphate acetyltransferase-acetate kinase pathway, acetyl-CoA => acetate (module M00579, complete in this genome)
(1) Acetyl-CoA <=> Acetyl phosphate. Acetyl-CoA + Orthophosphate <=> CoA + Acetyl phosphate (R00230, EC 2.3.1.8). Catalysed by putative phosphotransacetylase: pduL (Pan216_45720).
(2) Acetyl phosphate <=> Acetate. ATP + Acetate <=> ADP + Acetyl phosphate (R00315, EC 2.7.2.1). Catalysed by acetate kinase: ackA_1 (Pan216_45680), ackA_2 (Pan216_53980).

Reductive citrate cycle (Arnon-Buchanan cycle) (module M00173, partly present)
(1) Acetyl-CoA => Pyruvate. 2 Reduced ferredoxin + Acetyl-CoA + CO2 + 2 H+ <=> 2 Oxidized ferredoxin + Pyruvate + CoA (R01196, EC 1.2.7.1, 1.2.7.11). Catalysed by 2-oxoglutarate/2-oxoacid ferredoxin oxidoreductase subunit alpha: korA (Pan216_03260); 2-oxoglutarate/2-oxoacid ferredoxin oxidoreductase subunit beta: korB (Pan216_03270); pyruvate-ferredoxin/flavodoxin oxidoreductase: nifJ (Pan216_05590). Alternatively: Pyruvate + CoA + Oxidized flavodoxin <=> Acetyl-CoA + CO2 + Reduced flavodoxin (R10866, EC 1.2.8.1). Catalysed by pyruvate-ferredoxin/flavodoxin oxidoreductase: nifJ.
(2) Pyruvate => Phosphoenolpyruvate. ATP + Pyruvate + Orthophosphate <=> AMP + Phosphoenolpyruvate + Diphosphate (R00206, EC 2.7.9.1). Catalysed by pyruvate, orthophosphate dikinase: ppdK (Pan216_55840).
(3) Phosphoenolpyruvate => Oxaloacetate. Reaction R00345.
* Alternative to steps 2-3: Pyruvate => Oxaloacetate. ATP + Pyruvate + HCO3- <=> ADP + Orthophosphate + Oxaloacetate (R00344, EC 6.4.1.1). Catalysed by pyruvate carboxylase: cfiB (Pan216_35040).
(4) Oxaloacetate => (S)-Malate. (S)-Malate + NAD+ <=> Oxaloacetate + NADH + H+ (R00342, EC 1.1.1.37). Catalysed by malate dehydrogenase: mdh_2 (Pan216_57420).
(5) (S)-Malate <=> Fumarate. (S)-Malate <=> Fumarate + H2O (R01082, EC 4.2.1.2). Catalysed by fumarate hydratase, class II: fumC (Pan216_36080).
(6) Fumarate <=> Succinate. Quinone + Succinate <=> Hydroquinone + Fumarate (R02164, EC 1.3.5.1). Catalysed by succinate dehydrogenase flavoprotein subunit: frdA (Pan216_40390); succinate dehydrogenase iron-sulfur subunit: frdB (Pan216_40380); succinate dehydrogenase cytochrome b subunit: Pan216_40400.
(7) Succinate => Succinyl-CoA. ATP + Succinate + CoA <=> ADP + Orthophosphate + Succinyl-CoA (R00405, EC 6.2.1.5). Catalysed by succinyl-CoA synthetase alpha subunit: sucD_1 (Pan216_25030); succinyl-CoA synthetase beta subunit: sucC (Pan216_25020).
(8) Succinyl-CoA => 2-Oxoglutarate. 2 Reduced ferredoxin + Succinyl-CoA + CO2 + 2 H+ <=> 2 Oxidized ferredoxin + 2-Oxoglutarate + CoA (R01197, EC 1.2.7.11, 1.2.7.3). Catalysed by 2-oxoglutarate/2-oxoacid ferredoxin oxidoreductase subunit alpha: korA; 2-oxoglutarate/2-oxoacid ferredoxin oxidoreductase subunit beta: korB.
(9) 2-Oxoglutarate => Isocitrate. Isocitrate + NADP+ <=> 2-Oxoglutarate + CO2 + NADPH + H+ (R00267, EC 1.1.1.42). Catalysed by isocitrate dehydrogenase: icd_2 (Pan216_46300).
(10) Isocitrate => cis-Aconitate. Isocitrate <=> cis-Aconitate + H2O (R01900, EC 4.2.1.3). Catalysed by aconitate hydratase A / 2-methylisocitrate dehydratase: acn (Pan216_13520).
(11) cis-Aconitate => Citrate. Citrate <=> cis-Aconitate + H2O (R01325, EC 4.2.1.3). Catalysed by aconitate hydratase A / 2-methylisocitrate dehydratase: acn.
(12) Citrate => (3S)-Citryl-CoA. Reaction R01322.
(13) (3S)-Citryl-CoA => Oxaloacetate + Acetyl-CoA. Reaction R00354.

Further reactions
* Acetyl-CoA => Malonyl-CoA. ATP + Acetyl-CoA + HCO3- <=> ADP + Orthophosphate + Malonyl-CoA (R00742, EC 6.4.1.2). Catalysed by acetyl-CoA carboxylase, biotin carboxylase subunit: accC (Pan216_12080); acetyl-CoA carboxylase carboxyl transferase subunit beta: accD (Pan216_56480); acetyl-CoA carboxylase biotin carboxyl carrier protein: accB (Pan216_12090).
* 10-Formyltetrahydrofolate => 5,10-Methenyltetrahydrofolate. 5,10-Methenyltetrahydrofolate + H2O <=> 10-Formyltetrahydrofolate + H+ (R01655, EC 3.5.4.9). Catalysed by methylenetetrahydrofolate dehydrogenase (NADP+) / methenyltetrahydrofolate cyclohydrolase: folD (Pan216_06340).
* 5,10-Methenyltetrahydrofolate => 5,10-Methylenetetrahydrofolate. 5,10-Methylenetetrahydrofolate + NADP+ <=> 5,10-Methenyltetrahydrofolate + NADPH (R01220, EC 1.5.1.5). Catalysed by methylenetetrahydrofolate dehydrogenase (NADP+) / methenyltetrahydrofolate cyclohydrolase: folD.
* 5,10-Methylenetetrahydrofolate => 5-Methyltetrahydrofolate. 5-Methyltetrahydrofolate + NAD+ <=> 5,10-Methylenetetrahydrofolate + NADH + H+ (R07168, EC 1.5.1.54). Catalysed by methylenetetrahydrofolate reductase (NADH): metF (Pan216_10450).
* Acetate => Acetyl-CoA. ATP + Acetate + CoA <=> AMP + Diphosphate + Acetyl-CoA (R00235, EC 6.2.1.1). Catalysed by acetyl-CoA synthetase: acsA (Pan216_07140).

Modules complete in this genome
* Phosphate acetyltransferase-acetate kinase pathway, acetyl-CoA => acetate (M00579)
